# Nutrient uptake > sulfur assimilation > sulfate assimilation > ATP sulfurylase

Organism: Chondrus crispus
Source: MapMan bin assignment (Mercator4 X4, Ensembl Plants 39)

Genes assigned to this bin (2):
- CHC_T00008316001 (Sulfate adenylyltransferase, SAT)
- CHC_T00008927001 (Sulfate adenylyltransferase, ATPS)

Identifier: 25.2.1.1
Parent bin: Nutrient uptake > sulfur assimilation > sulfate assimilation
